Pathway: RNA polymerase - Haloprofundus sp. MHR1
KEGG pathway halm03020
Organism: Haloprofundus sp. MHR1 (Prokaryotes > Archaea > Methanobacteriota > Haloprofundus)
Derived from the reference map by orthology, which does not show that the pathway is active here.
Class: Genetic Information Processing > Transcription

Genes:
rpoB (FCF25_09165): DNA-directed RNA polymerase subunit [K03044; EC 2.7.7.6]
FCF25_09170: DNA-directed RNA polymerase subunit B'' [K03045; EC 2.7.7.6]
FCF25_09160: DNA-directed RNA polymerase subunit A' [K03041; EC 2.7.7.6]
rpoA2 (FCF25_09155): DNA-directed RNA polymerase subunit A'' [K03042; EC 2.7.7.6]
FCF25_04990: DNA-directed RNA polymerase subunit
[EC:2.7.7.6]
FCF25_12135: DNA-directed RNA polymerase subunit L [K03056; EC 2.7.7.6]
FCF25_00860: DNA-directed RNA polymerase [K03049; EC 2.7.7.6]
FCF25_05175: RNA polymerase Rpb4 family protein [K03051; EC 2.7.7.6]
FCF25_09175: DNA-directed RNA polymerase subunit H [K03053; EC 2.7.7.6]
FCF25_05020: DNA-directed RNA polymerase subunit K [K03055; EC 2.7.7.6]
FCF25_05015: DNA-directed RNA polymerase subunit N [K03058; EC 2.7.7.6]
FCF25_10200: DNA-directed RNA polymerase subunit P [K03059; EC 2.7.7.6]
